Organism: Algorimicrobium algoritergicola. Proteins placed by automatic annotation (unreviewed entries).

Sub-pathway: lipid IV(A) from (3R)-3-hydroxytetradecanoyl-[acyl-carrier-protein] and UDP-N-acetyl-alpha-D-glucosamine
Step 2 of 6: UDP-3-O-acyl-N-acetylglucosamine deacetylase (EC 3.5.1.108); 3-hydroxyacyl-[acyl-carrier-protein] dehydratase (EC 4.2.1.59). Genes: fabZ (ES675_08280, A0A5D0QXN0)
  a UDP-3-O-[(3R)-3-hydroxyacyl]-N-acetyl-alpha-D-glucosamine + H2O = a UDP-3-O-[(3R)-3-hydroxyacyl]-alpha-D-glucosamine + acetate [RHEA:67816]
  a (3R)-hydroxyacyl-[ACP] = a (2E)-enoyl-[ACP] + H2O [RHEA:13097]
Step 6 of 6: tetraacyldisaccharide 4'-kinase (EC 2.7.1.130). Genes: lpxK (ES675_10315, A0A5D0QWY8)
  a lipid A disaccharide + ATP = a lipid IVA + ADP + H(+) [RHEA:67840]

Pathway: lipid IV(A) biosynthesis (glycolipid biosynthesis) in Algorimicrobium algoritergicola.
